MapMan bin: External stimuli response > pathogen > defense mechanisms > pathogen polygalacturonase inhibitor (PGIP)
Species: Gossypium hirsutum
Database: MapMan bin assignment (PLAZA 5.0)
Identifier: 26.9.3.4
Parent bin: External stimuli response > pathogen > defense mechanisms

Genes assigned to this bin (1):
- Gohir.A09G126200
